Organism: Anaerosacchariphilus polymeriproducens. Proteins placed by automatic annotation (unreviewed entries).

Sub-pathway: 1-deoxy-D-xylulose 5-phosphate from D-glyceraldehyde 3-phosphate and pyruvate
Step 1 of 1: 1-deoxy-D-xylulose-5-phosphate synthase (EC 2.2.1.7). Genes: dxs (DWV06_02500, A0A371AZ41)
  D-glyceraldehyde 3-phosphate + pyruvate + H(+) = 1-deoxy-D-xylulose 5-phosphate + CO2 [RHEA:12605]

Pathway: 1-deoxy-D-xylulose 5-phosphate biosynthesis (metabolic intermediate biosynthesis) in Anaerosacchariphilus polymeriproducens.
